MapMan bin: RNA processing > RNA 3'-end processing > mRNA polyadenylation > poly(A) RNA polymerase activity
Species: Carica papaya
Database: MapMan bin assignment (PLAZA 5.0)
Identifier: 16.3.1.1
Parent bin: RNA processing > RNA 3'-end processing > mRNA polyadenylation
Child terms with annotated genes: RNA processing > RNA 3'-end processing > mRNA polyadenylation > poly(A) RNA polymerase activity > poly(A) RNA polymerase (5); RNA processing > RNA 3'-end processing > mRNA polyadenylation > poly(A) RNA polymerase activity > poly(A) RNA polymerase regulatory protein (3)

RNA processing > RNA 3'-end processing > mRNA polyadenylation > poly(A) RNA polymerase activity > poly(A) RNA polymerase (5):
- Cpa.g.sc25.22
- Cpa.g.sc3.454
- Cpa.g.sc513.3
- Cpa.g.sc513.4
- Cpa.g.sc9.23

RNA processing > RNA 3'-end processing > mRNA polyadenylation > poly(A) RNA polymerase activity > poly(A) RNA polymerase regulatory protein (3):
- Cpa.g.sc209.37
- Cpa.g.sc55.85
- Cpa.g.sc13.217
